MapMan bin: Protein homeostasis > ubiquitin-proteasome system > membrane-associated protein degradation > ER-associated protein degradation (ERAD) > substrate processing > ubiquitin-binding adaptor (UFD3)
Species: Triticum aestivum
Database: MapMan bin assignment (PLAZA 5.0)
Identifier: 19.2.4.2.3.2
Parent bin: Protein homeostasis > ubiquitin-proteasome system > membrane-associated protein degradation > ER-associated protein degradation (ERAD) > substrate processing

Genes assigned to this bin (4):
- LOC123045064 (phospholipase A-2-activating protein)
- LOC123052907 (phospholipase A-2-activating protein)
- LOC123188895 (phospholipase A-2-activating protein)
- TraesCS5A03G0497600
